Nucleotide Salvage Pathway in Leifsonia rubra CMS 76R
Subsystem of EMBL GEMs Leifsonia rubra CMS 76R, a genome-scale metabolic model of Leifsonia rubra CMS 76R. It holds 87 reactions and 45 genes.
The model file names no subsystems; reactions are grouped by the subsystem or pathway that their identifiers have in BiGG, VMH, KEGG or MetaCyc, so a group may be only a fragment of its pathway.

- 2',3'-Cyclic UMP + H2O => 3'-UMP + H+ in the periplasm. 2',3'-cyclic-nucleotide phosphodiesterase (UMP) (periplasm) (EC 3.1.4.16), encoded by WP_021810003.1.
- 3'-UMP + H2O => Phosphate + Uridine in the periplasm. 3'-nucleotidase (UMP) (periplasm) (EC 3.1.3.6), encoded by WP_021810003.1.
- 2',3'-Cyclic AMP + H2O => 3'-AMP + H+ in the periplasm. 2',3'-cyclic-nucleotide phosphodiesterase (AMP) (periplasm) (EC 3.1.4.16), encoded by WP_021810003.1.
- 3'-AMP + H2O => Adenosine + Phosphate in the periplasm. 3'-nucleotidase (AMP) (periplasm) (EC 3.1.3.6), encoded by WP_021810003.1.
- Adenosine + H+ + H2O => Inosine + Ammonium in the cytosol. Adenosine deaminase (EC 3.5.4.4), encoded by WP_021810549.1.
- Inosine + Phosphate <=> Hypoxanthine + Alpha-D-Ribose 1-phosphate in the cytosol. Purine-nucleoside phosphorylase (Inosine) (EC 2.4.2.15), encoded by WP_021810545.1.
- Hypoxanthine + 5-Phospho-alpha-D-ribose 1-diphosphate => IMP + Diphosphate in the cytosol. Hypoxanthine phosphoribosyltransferase (Hypoxanthine) (EC 2.4.2.8), encoded by WP_021810601.1.
- Deoxyinosine + Phosphate <=> 2-Deoxy-D-ribose 1-phosphate + Hypoxanthine in the cytosol. Purine-nucleoside phosphorylase (Deoxyinosine) (EC 2.4.2.4), encoded by WP_021810545.1.
- Deoxyuridine + Phosphate <=> 2-Deoxy-D-ribose 1-phosphate + Uracil in the cytosol. Deoxyuridine phosphorylase (EC 2.4.2.4), no gene assigned.
- Deoxyadenosine + Phosphate <=> 2-Deoxy-D-ribose 1-phosphate + Adenine in the cytosol. Purine-nucleoside phosphorylase (Deoxyadenosine) (EC 2.4.2.1), encoded by WP_021810545.1.
- Deoxyguanosine + Phosphate <=> 2-Deoxy-D-ribose 1-phosphate + Guanine in the cytosol. Purine-nucleoside phosphorylase (Deoxyguanosine) (EC 2.4.2.4), encoded by WP_021810545.1.
- Phosphate + Thymidine <=> 2-Deoxy-D-ribose 1-phosphate + Thymine in the cytosol. Thymidine phosphorylase (EC 2.4.2.4), encoded by WP_035898512.1.
- Guanine + 5-Phospho-alpha-D-ribose 1-diphosphate => GMP + Diphosphate in the cytosol. Guanine phosphoribosyltransferase (EC 2.4.2.8), encoded by WP_021810601.1.
- ATP + GMP <=> ADP + GDP in the cytosol. Guanylate kinase (GMP:ATP) (EC 2.7.4.8), encoded by WP_035897758.1.
- Guanosine + Phosphate <=> Guanine + Alpha-D-Ribose 1-phosphate in the cytosol. Purine-nucleoside phosphorylase (Guanosine) (EC 2.4.2.15), encoded by WP_021810545.1.
- Adenosine + Phosphate <=> Adenine + Alpha-D-Ribose 1-phosphate in the cytosol. Purine-nucleoside phosphorylase (Adenosine) (EC 2.4.2.1), encoded by WP_021810545.1.
- Phosphate + Xanthosine <=> Alpha-D-Ribose 1-phosphate + Xanthine in the cytosol. Purine-nucleoside phosphorylase (Xanthosine) (EC 2.4.2.1), encoded by WP_021810545.1.
- 5-Phospho-alpha-D-ribose 1-diphosphate + Uracil => Diphosphate + UMP in the cytosol. Uracil phosphoribosyltransferase (EC 2.4.2.9), encoded by WP_021808647.1 or WP_021809651.1.
- ATP + UMP <=> ADP + UDP in the cytosol. UMP kinase (EC 2.7.4.4), encoded by WP_021808819.1 or WP_021810346.1 or WP_021810612.1.
- AMP + ATP <=> 2 ADP in the cytosol. Adenylate kinase (EC 2.7.4.3), encoded by WP_021809355.1.
- AMP + GTP <=> ADP + GDP in the cytosol. Adentylate kinase (GTP) (EC 2.7.4.4), encoded by WP_021809355.1.
- ATP => CAMP + Diphosphate in the cytosol. Adenylate cyclase (EC 4.6.1.1), encoded by WP_021810687.1.
- CAMP + H2O => AMP + H+ in the cytosol. 3',5'-cyclic-nucleotide phosphodiesterase (EC 3.1.4.53), encoded by WP_021809515.1.
- Adenosine + ATP => ADP + AMP + H+ in the cytosol. Adenosine kinase (EC 2.7.1.74), encoded by WP_021808261.1.
- ATP + H+ + H2O => ITP + Ammonium in the cytosol. ATP amine hydrolysis (spontaneous) (EC 3.5.4.18), spontaneous (no gene).
- AMP + ITP <=> ADP + IDP in the cytosol. Adentylate kinase (ITP), encoded by WP_021809355.1.
- H2O + ITP => H+ + IDP + Phosphate in the cytosol. Nucleoside-triphosphatase (ITP) (EC 3.6.1.5), encoded by WP_021809887.1.
- H2O + ITP => H+ + IMP + Diphosphate in the cytosol. Nucleoside triphosphate pyrophosphorylase (itp) (EC 3.6.1.8), encoded by WP_021810072.1 or WP_021810478.1.
- Cytosine + H+ + H2O => Ammonium + Uracil in the cytosol. Cytosine deaminase (EC 3.5.4.1), encoded by WP_051377090.1.
- Cytidine + H+ + H2O => Ammonium + Uridine in the cytosol. Cytidine deaminase (EC 3.5.4.5), encoded by WP_021810556.1.
- ATP + Uridine => ADP + H+ + UMP in the cytosol. Uridine kinase  ATPUridine (EC 2.7.1.48), encoded by WP_084528154.1.
- GTP + Uridine => GDP + H+ + UMP in the cytosol. Uridine kinase (GTP:Uridine) (EC 2.7.1.48), encoded by WP_084528154.1.
- ATP + Cytidine => ADP + CMP + H+ in the cytosol. ATP:cytidine 5'-phosphotransferase (EC 2.7.1.48), encoded by WP_084528154.1.
- Cytidine + GTP => CMP + GDP + H+ in the cytosol. Cytidine kinase (GTP) (EC 2.7.1.48), encoded by WP_084528154.1.
- ATP + CMP <=> ADP + CDP in the cytosol. Cytidylate kinase (CMP) (EC 2.7.4.25), encoded by WP_021810346.1 or WP_021810612.1.
- ATP + CDP <=> ADP + CTP in the cytosol. Nucleoside-diphosphate kinase (ATP:CDP) (EC 2.7.4.6), encoded by WP_021808939.1.
- CTP + H2O => CDP + H+ + Phosphate in the cytosol. Nucleoside-triphosphatase (CTP) (EC 3.6.1.5), encoded by WP_021809887.1.
- CDP + Reduced thioredoxin => DCDP + H2O + Oxidized thioredoxin in the cytosol. Ribonucleoside-diphosphate reductase (CDP) (EC 1.17.4.1), encoded by WP_021808220.1 or WP_021810715.1 or (WP_021810531.1 and WP_021810532.1).
- ATP + DCMP <=> ADP + DCDP in the cytosol. Cytidylate kinase (dCMP) (EC 2.7.4.25), encoded by WP_021810346.1.
- ATP + DCDP <=> ADP + DCTP in the cytosol. Nucleoside-diphosphate kinase (ATP:dCDP) (EC 2.7.4.6), encoded by WP_021808939.1.
- DCTP + H+ + H2O => DUTP + Ammonium in the cytosol. DCTP deaminase (EC 3.5.4.13), encoded by WP_021808236.1.
- DUTP + H2O => DUMP + H+ + Diphosphate in the cytosol. DUTP diphosphatase (EC 3.6.1.23), encoded by WP_021810478.1 or WP_035897779.1.
- DUMP + 5,10-Methylenetetrahydrofolate => 7,8-Dihydrofolate + DTMP in the cytosol. Thymidylate synthase (EC 2.1.1.45), encoded by WP_021810767.1 or WP_035896820.1.
- ATP + DTMP <=> ADP + DTDP in the cytosol. DTMP kinase (EC 2.7.4.9), encoded by WP_021809456.1.
- ATP + DTDP <=> ADP + DTTP in the cytosol. Nucleoside-diphosphate kinase (ATP:dTDP) (EC 2.7.4.6), encoded by WP_021808939.1.
- DTTP + H2O => DTMP + H+ + Diphosphate in the cytosol. Nucleoside triphosphate pyrophosphorylase (dttp) (EC 3.6.1.19), encoded by WP_021810478.1.
- ATP + DUMP <=> ADP + DUDP in the cytosol. Uridylate kinase (dUMP) (EC 2.7.4.9), encoded by WP_021809456.1 or WP_021810346.1.
- ATP + DUDP <=> ADP + DUTP in the cytosol. Nucleoside-diphosphate kinase (ATP:dUDP) (EC 2.7.4.6), encoded by WP_021808939.1.
- DCTP + H2O => DCMP + H+ + Diphosphate in the cytosol. Nucleoside triphosphate pyrophosphorylase (dctp) (EC 3.6.1.65), encoded by WP_021809532.1 or WP_021810478.1.
- CTP + H2O => CMP + H+ + Diphosphate in the cytosol. Nucleoside triphosphate pyrophosphorylase (ctp) (EC 3.6.1.8), encoded by WP_021809532.1 or WP_021810478.1.
- Deoxyadenosine + H+ + H2O => Deoxyinosine + Ammonium in the cytosol. Deoxyadenosine deaminase (EC 3.5.4.4), no gene assigned.
- 2 GTP => 2 Diphosphate + Cyclic diguanosine monophosphate in the cytosol. Diguanylate cyclase, encoded by WP_021809437.1 or WP_021809540.1 or WP_021809600.1 or WP_021809897.1 or WP_021809898.1 or WP_021810321.1 or WP_021810712.1.
- ATP + Deoxyuridine => ADP + DUMP + H+ in the cytosol. Deoxyuridine kinase (ATP:Deoxyuridine) (EC 2.7.1.21), encoded by WP_021808474.1.
- GTP + 2 H2O => GMP + 2 H+ + 2 Phosphate in the cytosol. GTP diphosphohydrolase (EC 3.6.1.5), encoded by WP_021809669.1.
- GTP + H+ + H2O => Ammonium + XTP in the cytosol. GTP amine hydrolysis (spontaneous), spontaneous (no gene).
- H2O + XTP => H+ + Diphosphate + Xanthosine 5'-phosphate in the cytosol. Nucleoside triphosphate pyrophosphorylase (xtp) (EC 3.6.1.66), encoded by WP_021810072.1.
- GTP => 3',5'-Cyclic GMP + Diphosphate in the cytosol. Guanylate cyclase (EC 4.6.1.2), encoded by WP_021810687.1.
- 3',5'-Cyclic GMP + H2O => GMP + H+ in the cytosol. 3',5'-cyclic-nucleotide phosphodiesterase (EC 3.1.4.35), encoded by WP_021809515.1.
- H2O + 5-Phosphoguanylyl(3->5)guanosine => 2 GMP + H+ in the cytosol. Linear diguanylate phosphodiesterase, no gene assigned.
- ATP + GDP <=> ADP + GTP in the cytosol. Nucleoside-diphosphate kinase (ATP:GDP) (EC 2.7.4.6), encoded by WP_021808939.1.
- ATP + UDP <=> ADP + UTP in the cytosol. Nucleoside-diphosphate kinase (ATP:UDP) (EC 2.7.4.6), encoded by WP_021808939.1.
- H2O + UTP => H+ + Diphosphate + UMP in the cytosol. Nucleoside triphosphate pyrophosphorylase (utp) (EC 3.6.1.8), encoded by WP_021810478.1.
- ATP + H+ + Nicotinate D-ribonucleotide <=> Deamino-NAD+ + Diphosphate in the cytosol. Nicotinate-nucleotide adenylyltransferase (EC 2.7.7.18), encoded by WP_021808953.1.
- H2O + Xanthosine 5'-phosphate => Phosphate + Xanthosine in the periplasm. 5'-nucleotidase (XMP) (EC 3.1.3.5), encoded by WP_021808245.1.
- H2O + IMP => Inosine + Phosphate in the periplasm. 5'-nucleotidase (IMP) (EC 3.1.3.5), encoded by WP_021808245.1.
- H2O + UMP => Phosphate + Uridine in the periplasm. 5'-nucleotidase (UMP) (EC 3.1.3.5), encoded by WP_021808245.1.
- DCMP + H2O => Deoxycytidine + Phosphate in the periplasm. 5'-nucleotidase (dCMP) (EC 3.1.3.89), encoded by WP_021808245.1.
- CMP + H2O => Cytidine + Phosphate in the periplasm. 5'-nucleotidase (CMP) (EC 3.1.3.91), encoded by WP_021808245.1.
- DTMP + H2O => Phosphate + Thymidine in the periplasm. 5'-nucleotidase (dTMP) (EC 3.1.3.89), encoded by WP_021808245.1.
- DAMP + H2O => Deoxyadenosine + Phosphate in the periplasm. 5'-nucleotidase (dAMP) (EC 3.1.3.89), encoded by WP_021808245.1.
- AMP + H2O => Adenosine + Phosphate in the periplasm. 5'-nucleotidase (AMP) (EC 3.1.3.5), encoded by WP_021808245.1.
- DGMP + H2O => Deoxyguanosine + Phosphate in the periplasm. 5'-nucleotidase (dGMP) (EC 3.1.3.89), encoded by WP_021808245.1.
- GTP + H2O => GDP + H+ + Phosphate in the cytosol. Nucleoside-triphosphatase (GTP) (EC 3.6.5.6), encoded by WP_021809887.1.
- GTP + H2O => GMP + H+ + Diphosphate in the cytosol. Nucleoside triphosphate pyrophosphorylase (gtp) (EC 3.6.1.8), encoded by WP_021810478.1.
- ATP + H2O => AMP + H+ + Diphosphate in the cytosol. Nucleoside triphosphate pyrophosphorylase (atp) (EC 3.6.1.8), encoded by WP_021810478.1.
- GTP + H2O => Guanosine + Inorganic triphosphate in the cytosol. Nucleoside triphosphate tripolyhydrolase, encoded by WP_035897137.1.
- ADP + Reduced thioredoxin => DADP + H2O + Oxidized thioredoxin in the cytosol. Ribonucleoside-diphosphate reductase (ADP) (EC 1.17.4.1), encoded by WP_021808220.1 or WP_021810715.1 or (WP_021810531.1 and WP_021810532.1).
- ATP + DAMP <=> ADP + DADP in the cytosol. Deoxyadenylate kinase (EC 2.7.4.3), encoded by WP_021810719.1.
- ATP + DADP <=> ADP + DATP in the cytosol. Nucleoside-diphosphate kinase (ATP:dADP) (EC 2.7.4.6), encoded by WP_021808939.1.
- DATP + H2O => DAMP + H+ + Diphosphate in the cytosol. Nucleoside triphosphate pyrophosphorylase (datp) (EC 3.6.1.19), encoded by WP_021810478.1.
- GDP + Reduced thioredoxin => DGDP + H2O + Oxidized thioredoxin in the cytosol. Ribonucleoside-diphosphate reductase (GDP) (EC 1.17.4.1), encoded by WP_021808220.1 or WP_021810715.1 or (WP_021810531.1 and WP_021810532.1).
- ATP + DGMP <=> ADP + DGDP in the cytosol. Deoxyguanylate kinase (dGMP:ATP) (EC 2.7.4.8), encoded by WP_035897758.1.
- ATP + DGDP <=> ADP + DGTP in the cytosol. Nucleoside-diphosphate kinase (ATP:dGDP) (EC 2.7.4.6), encoded by WP_021808939.1.
- DGTP + H2O => DGMP + H+ + Diphosphate in the cytosol. Nucleoside triphosphate pyrophosphorylase (dgtp) (EC 3.6.1.19), encoded by WP_021810478.1.
- DGTP + H2O => Deoxyguanosine + Inorganic triphosphate in the cytosol. Nucleoside triphosphate tripolyhydrolase (EC 3.1.5.1), encoded by WP_035897137.1.
- Reduced thioredoxin + UDP => DUDP + H2O + Oxidized thioredoxin in the cytosol. Ribonucleoside-diphosphate reductase (UDP) (EC 1.17.4.1), encoded by WP_021808220.1 or WP_021810715.1 or (WP_021810531.1 and WP_021810532.1).
- ATP + Thymidine => ADP + DTMP + H+ in the cytosol. Thymidine kinase (ATP:thymidine) (EC 2.7.1.21), encoded by WP_021808474.1.

Genes: WP_021810003.1, WP_021810549.1, WP_021809355.1, WP_021810687.1, WP_021808261.1, WP_051377090.1, WP_021810556.1, WP_084528154.1, WP_021810346.1, WP_021810612.1, WP_021810719.1, WP_021808236.1, WP_035897758.1, WP_021809437.1, WP_021809540.1, WP_021809600.1, WP_021809897.1, WP_021809898.1, WP_021810321.1, WP_021810712.1, WP_021809456.1, WP_021808474.1, WP_021810478.1, WP_035897779.1, WP_021809669.1, WP_021810601.1, WP_021808939.1, WP_021808953.1, WP_021808245.1, WP_021809887.1, WP_021810072.1, WP_021809532.1, WP_035897137.1, WP_021809515.1, WP_021810545.1, WP_021808220.1, WP_021810715.1, WP_021810531.1, WP_021810532.1, WP_035898512.1, WP_021810767.1, WP_035896820.1, WP_021808819.1, WP_021808647.1, WP_021809651.1